# Cell cycle organisation > organelle division > plastid division > FtsZ ring placement > assembly regulator (ARC6)

Organism: Carpinus fangiana
Source: MapMan bin assignment (PLAZA 5.0)

Genes assigned to this bin (1):
- Cfa013909

Identifier: 13.6.1.2.5
Parent bin: Cell cycle organisation > organelle division > plastid division > FtsZ ring placement
